L-tryptophan degradation to 2-amino-3-carboxymuconate semialdehyde

Organism: Zea mays M162W
Source: MaizeGDB_E2P2_M162W E2P2 pathway table (computationally predicted pathway/genome database)

Reactions in order:
1. L-tryptophan + dioxygen => N-Formyl-L-kynurenine (EC 1.13.11.11, 1.13.11.52; RXN-8665)
   no enzyme is linked to this step in the database
2. N-Formyl-L-kynurenine + H2O => L-kynurenine + formate + H+ (EC 3.5.1.9; ARYLFORMAMIDASE-RXN)
   enzyme: arylformamidase, encoded by Zm00033ab218920, Zm00033ab248440, Zm00033ab325680
3. L-kynurenine + dioxygen + NADPH + H+ => 3-hydroxy-L-kynurenine + H2O + NADP+ (EC 1.14.13.9; KYNURENINE-3-MONOOXYGENASE-RXN)
   no enzyme is linked to this step in the database
4. 3-hydroxy-L-kynurenine + H2O => H+ + 3-hydroxyanthranilate + L-alanine (EC 3.7.1.3; 3-HYDROXY-KYNURENINASE-RXN)
   no enzyme is linked to this step in the database
5. 3-hydroxyanthranilate + dioxygen => H+ + 2-amino-3-carboxymuconate-6-semialdehyde (EC 1.13.11.6; 1.13.11.6-RXN)
   no enzyme is linked to this step in the database

Genes (3): Zm00033ab218920, Zm00033ab248440, Zm00033ab325680

Identifier: PWY-5651
Pathway class: L-tryptophan Degradation
Linked pathways: 2-amino-3-carboxymuconate-6-semialdehyde -> NAD biosynthesis from 2-amino-3-carboxymuconate semialdehyde
Evidence in the reference record: computational

Summary (from the reference record of this pathway):
This upstream portion of tryptophan degradation is found in many eukaryotes (iincluding all metazoa) and some prokaryotes. The compound aminocarboxymuconate semialdehyde, at which this pathway ends, is a branching point: it can be processed via 2-oxoadipate to be completely degraded to acetyl-CoA and ammonia, it can be channeled to form quinolinate, a precursor for NAD, or, as is the case in certain bacteria, it can be degraded via 2-ketopentenoate.

In mammals this pathway occurs in the cytoplasm.
